Organism: Chryseobacterium taichungense. Proteins placed by automatic annotation (unreviewed entries).

Member: glutathione gamma-glutamate hydrolase (EC 3.4.19.13); gamma-glutamyltransferase (EC 2.3.2.2). Genes: SAMN05421856_1025 (A0A1H7WV45)
  an S-substituted glutathione + H2O = an S-substituted L-cysteinylglycine + L-glutamate [RHEA:59468]
  glutathione + H2O = L-cysteinylglycine + L-glutamate [RHEA:28807]
  an N-terminal (5-L-glutamyl)-[peptide] + an alpha-amino acid = 5-L-glutamyl amino acid + an N-terminal L-alpha-aminoacyl-[peptide] [RHEA:23904]

Pathway: glutathione metabolism (sulfur metabolism) in Chryseobacterium taichungense.
